Organism: Bifidobacterium minimum. Proteins placed by automatic annotation (unreviewed entries).

Sub-pathway: ppGpp from GTP
Step 1 of 2: GTP diphosphokinase (EC 2.7.6.5). Genes: BMIN_1580 (A0A087BLZ4)
  GTP + ATP = guanosine 3'-diphosphate 5'-triphosphate + AMP [RHEA:22088]

Pathway: ppGpp biosynthesis (purine metabolism) in Bifidobacterium minimum.
